Galactose metabolism in Lysobacter enzymogenes C3
Subsystem of EMBL GEMs Lysobacter enzymogenes C3, a genome-scale metabolic model of Lysobacter enzymogenes C3. It holds 3 reactions.
The model file names no subsystems; reactions are grouped by the subsystem or pathway that their identifiers have in BiGG, VMH, KEGG or MetaCyc, so a group may be only a fragment of its pathway.

1. Galactose 1 phosphate uridylyltransferase, EC 2.7.7.64
   Alpha-D-Galactose 1-phosphate + H+ + UTP <=> Diphosphate + UDPgalactose  (cytosol)

2. Beta-glucuronidase (tryptophanyl)
   H2O + Tryptophanyl-beta-D-glucuronide => D-Glucuronate + H+ + L-Tryptophan  (cytosol)

3. Glucuronosyltransferase (tryptophanyl)
   L-Tryptophan + UDP-D-glucuronate <=> UDP + Tryptophanyl-beta-D-glucuronide  (cytosol)